# Starch and sucrose metabolism - Gordonia polyisoprenivorans
KEGG pathway gpo00500
Organism: Gordonia polyisoprenivorans (Prokaryotes > Bacteria > Actinomycetota > Gordonia)
The steps and any description are KEGG's general ones. This genome's genes are matched to them by orthology.
Class: Metabolism > Carbohydrate metabolism

Glycogen biosynthesis, glucose-1P => glycogen/starch (module M00854, complete in this genome):
Step 1: D-Glucose 1-phosphate => UDP-glucose. UTP + D-Glucose 1-phosphate <=> Diphosphate + UDP-glucose (R00289, EC 2.7.7.9). Catalysed by UTP--glucose-1-phosphate uridylyltransferase: GPOL_c12500.
Step 2: UDP-glucose => Amylose. UDP-glucose + Amylose <=> UDP + Amylose (R00292, EC 2.4.1.11). Catalysed by glycogen synthase: GPOL_c30550.
Step 3: From the substrate of step 1: D-Glucose 1-phosphate => ADP-glucose. ATP + D-Glucose 1-phosphate <=> Diphosphate + ADP-glucose (R00948, EC 2.7.7.27). Catalysed by glucose-1-phosphate adenylyltransferase: glgC (GPOL_c31010).
Step 4: ADP-glucose => Amylose. Reaction R02421. No gene is listed for this step.
Step 5: Amylose <=> Starch (R02110, EC 2.4.1.18). Catalysed by 1,4-alpha-glucan branching enzyme: glgB (GPOL_c18500); 1,4-alpha-glucan branching enzyme: GPOL_c30540.

Trehalose biosynthesis, D-glucose-1P => trehalose (module M00565, partly present):
Step 1: D-Glucose 1-phosphate => ADP-glucose. Reaction R00948 (glgC), as in step 3 of module M00854.
Step 2: ADP-glucose => Amylose. Reaction R02421. No gene is listed for this step.
Step 3: Amylose => Starch. Reaction R02110 (glgB, GPOL_c30540), as in step 5 of module M00854.
Step 4: Starch => Maltodextrin. Starch + n H2O <=> (n+1) Maltodextrin (R11261, EC 3.2.1.68). Catalysed by isoamylase: glgX (GPOL_c27370).
Step 5: Maltodextrin <=> 1-alpha-D-[(1->4)-alpha-D-Glucosyl](n-1)-alpha-D-glucopyranoside (R01824, EC 5.4.99.15). Catalysed by (1->4)-alpha-D-glucan 1-alpha-D-glucosylmutase: treY (GPOL_c27380).
Step 6: 1-alpha-D-[(1->4)-alpha-D-Glucosyl](n-1)-alpha-D-glucopyranoside => alpha,alpha-Trehalose. 1-alpha-D-[(1->4)-alpha-D-Glucosyl](n-1)-alpha-D-glucopyranoside + H2O <=> alpha,alpha-Trehalose + Maltodextrin (R11256, EC 3.2.1.141). Catalysed by maltooligosyltrehalose trehalohydrolase: treZ (GPOL_c27480).

Glycogen degradation, glycogen => glucose-6P (module M00855, partly present):
Step 1: Starch => D-Glucose 1-phosphate. Starch + Orthophosphate <=> Amylose + D-Glucose 1-phosphate (R02111, EC 2.4.1.1). Catalysed by glycogen phosphorylase: glgP (GPOL_c23940); 4-alpha-glucanotransferase: malQ (GPOL_c34090).
Step 2: D-Glucose 1-phosphate <=> D-Glucose 6-phosphate (R08639, EC 5.4.2.2). Catalysed by phosphoglucomutase: pgm (GPOL_c32500).

Further reactions:
* D-Glucose 1-phosphate => CDP-glucose. CTP + D-Glucose 1-phosphate <=> Diphosphate + CDP-glucose (R00956, EC 2.7.7.33). Catalysed by glucose-1-phosphate cytidylyltransferase: GPOL_c11450.
* D-Glucose => D-Glucose 6-phosphate. ATP + D-Glucose <=> ADP + D-Glucose 6-phosphate (R00299, EC 2.7.1.2). Catalysed by glucokinase: glkA (GPOL_c27990).
* D-Glucose 6-phosphate <=> D-Fructose 6-phosphate (R00771, EC 5.3.1.9). Catalysed by glucose-6-phosphate isomerase: pgi (GPOL_c38430).
* UDP-glucose + D-Glucose 6-phosphate => alpha,alpha'-Trehalose 6-phosphate. UDP-glucose + alpha-D-Glucose 6-phosphate <=> UDP + alpha,alpha'-Trehalose 6-phosphate (R02737, EC 2.4.1.15). Catalysed by trehalose 6-phosphate synthase: otsA (GPOL_c09800).
* alpha,alpha'-Trehalose 6-phosphate => alpha,alpha-Trehalose. alpha,alpha'-Trehalose 6-phosphate + H2O <=> alpha,alpha-Trehalose + Orthophosphate (R02778, EC 3.1.3.12). Catalysed by trehalose 6-phosphate phosphatase: GPOL_c09790.
* D-Glucose 1-phosphate + ADP-glucose => alpha-Maltose 1-phosphate. ADP-glucose + D-Glucose 1-phosphate <=> ADP + alpha-Maltose 1-phosphate (R11530, EC 2.4.1.342). Catalysed by alpha-maltose-1-phosphate synthase: GPOL_c31020.
* alpha-Maltose 1-phosphate => Amylose. alpha-Maltose 1-phosphate + Amylose(n) <=> Orthophosphate + Amylose(n+2) (R09994, EC 2.4.99.16). Catalysed by starch synthase (maltosyl-transferring): GPOL_c18510.
* Cellobiose => D-Glucose. Cellobiose + H2O <=> 2 D-Glucose (R00306, EC 3.2.1.21). Catalysed by beta-glucosidase: bglB (GPOL_c29150); beta-glucosidase: GPOL_c40280.
* Cellodextrin => Cellobiose + D-Glucose. Cellodextrin + (n-2) H2O <=> (n-2) D-Glucose + Cellobiose (R02887, EC 3.2.1.21). Catalysed by beta-glucosidase: bglB; beta-glucosidase: GPOL_c40280.
* Starch <=> Dextrin + Maltose (R02112, EC 3.2.1.133). Catalysed by cyclomaltodextrinase / maltogenic alpha-amylase / neopullulanase: GPOL_c28180.
* Maltose => D-Glucose. Maltose + H2O <=> 2 D-Glucose (R00028, EC 3.2.1.20). Catalysed by alpha-glucosidase: GPOL_c19250.
* Maltose => D-Glucose + Amylose. Amylose + n D-Glucose <=> n Maltose (R05196, EC 2.4.1.25). Catalysed by 4-alpha-glucanotransferase: malQ.
* Cyclomaltodextrin => Maltodextrin. Cyclomaltodextrin + H2O <=> Maltodextrin (R03122, EC 3.2.1.54). Catalysed by cyclomaltodextrinase / maltogenic alpha-amylase / neopullulanase: GPOL_c28180.
* Maltodextrin => Maltose. Maltodextrin + H2O <=> Maltose (R11262, EC 3.2.1.133). Catalysed by cyclomaltodextrinase / maltogenic alpha-amylase / neopullulanase: GPOL_c28180.
* Sucrose => D-Glucose + D-Fructose. Sucrose + H2O <=> D-Fructose + D-Glucose (R00801, EC 3.2.1.20). Catalysed by alpha-glucosidase: GPOL_c19250.
* D-Fructose => D-Fructose 6-phosphate. ATP + D-Fructose <=> ADP + D-Fructose 6-phosphate (R00760, EC 2.7.1.4). Catalysed by fructokinase: GPOL_c39240.
* Sucrose <=> D-Fructose + D-Glucose 1-phosphate. Sucrose + Orthophosphate <=> D-Fructose + D-Glucose 1-phosphate (R00803, EC 2.4.1.7). Catalysed by sucrose phosphorylase: GPOL_c01210.
* beta-D-Glucoside => D-Glucose. beta-D-Glucoside + H2O <=> D-Glucose + ROH (R03527, EC 3.2.1.21). Catalysed by beta-glucosidase: bglB; beta-glucosidase: GPOL_c40280.

Compounds on the reference map, across all species:
UDP-glucose; D-Glucose; D-Fructose 6-phosphate; Sucrose; D-Glucose 6-phosphate; D-Fructose; D-Glucose 1-phosphate; Cellobiose; Maltose; Isomaltose; Starch; Dextran; GDP-glucose; ADP-glucose; CDP-glucose; beta-D-Glucose 1-phosphate; alpha,alpha'-Trehalose 6-phosphate; Amylose; Dextrin; Cellulose; beta-D-Glucoside; 1,3-beta-D-Glucan; Cyclomaltodextrin; alpha,alpha-Trehalose; alpha-D-Glucose 1,6-bisphosphate; Levanbiose; Cellodextrin; Maltodextrin; Sucrose 6'-phosphate; Maltose 6'-phosphate; (2,1-beta-D-Fructosyl)n; 6-Phospho-beta-D-glucosyl-(1,4)-D-glucose; 3-Ketosucrose; Levan; 1-alpha-D-[(1->4)-alpha-D-Glucosyl](n-1)-alpha-D-glucopyranoside; Sucrose 6-phosphate; alpha-Maltose 1-phosphate

Modules complete in this genome:
* Glycogen biosynthesis, glucose-1P => glycogen/starch (M00854)

Related pathways:
* Glycolysis / Gluconeogenesis; Mycolic acid biosynthesis; Amino sugar and nucleotide sugar metabolism
